Organism: Lotus japonicus
Source: MapMan bin assignment (PLAZA 5.0)

Genes assigned to this bin (2):
- Lj3g0009557
- Lj3g0024298

MapMan bin: RNA biosynthesis > RNA polymerase II-dependent transcription > transcription initiation > TFIIa basal transcription factor heterodimer > large subunit
Identifier: 15.3.3.1.1
Parent bin: RNA biosynthesis > RNA polymerase II-dependent transcription > transcription initiation > TFIIa basal transcription factor heterodimer
